One subsystem of EMBL GEMs Streptomyces pluripotens MUSC 135, a genome-scale metabolic model of Streptomyces pluripotens MUSC 135: 99 reactions and 59 genes.
The model file names no subsystems; reactions are grouped by the subsystem or pathway that their identifiers have in BiGG, VMH, KEGG or MetaCyc, so a group may be only a fragment of its pathway.

1. 2',3'-cyclic-nucleotide phosphodiesterase (UMP) (periplasm), EC 3.1.4.16
   2',3'-Cyclic UMP + H2O => 3'-UMP + H+  (periplasm)
   Genes: WP_043410370.1

2. 3'-nucleotidase (UMP) (periplasm), EC 3.1.3.6
   3'-UMP + H2O => Phosphate + Uridine  (periplasm)
   Genes: WP_043410370.1

3. 2',3'-cyclic-nucleotide phosphodiesterase (CMP) (periplasm), EC 3.1.4.16
   2',3'-Cyclic CMP + H2O => 3'-cmp + H+  (periplasm)
   Genes: WP_043410370.1

4. 3'-nucleotidase (CMP) (periplasm), EC 3.1.3.6
   3'-cmp + H2O => Cytidine + Phosphate  (periplasm)
   Genes: WP_043410370.1

5. 2',3'-cyclic-nucleotide phosphodiesterase (AMP) (periplasm), EC 3.1.4.16
   2',3'-Cyclic AMP + H2O => 3'-AMP + H+  (periplasm)
   Genes: WP_043410370.1

6. 3'-nucleotidase (AMP) (periplasm), EC 3.1.3.6
   3'-AMP + H2O => Adenosine + Phosphate  (periplasm)
   Genes: WP_043410370.1

7. 2',3'-cyclic-nucleotide phosphodiesterase (GMP) (periplasm), EC 3.1.4.16
   2',3'-Cyclic GMP + H2O => 3'-GMP + H+  (periplasm)
   Genes: WP_043410370.1

8. 3'-nucleotidase (GMP) (periplasm), EC 3.1.3.6
   3'-GMP + H2O => Guanosine + Phosphate  (periplasm)
   Genes: WP_043410370.1

9. Adenylate kinase, EC 2.7.4.3
   AMP + ATP <=> 2 ADP  (cytosol)
   Genes: WP_039656207.1

10. Adentylate kinase (GTP), EC 2.7.4.4
   AMP + GTP <=> ADP + GDP  (cytosol)
   Genes: WP_039656207.1

11. Adenylate cyclase, EC 4.6.1.1
   ATP => CAMP + Diphosphate  (cytosol)
   Genes: WP_039652981.1 or WP_071659244.1

12. 3',5'-cyclic-nucleotide phosphodiesterase, EC 3.1.4.53
   CAMP + H2O => AMP + H+  (cytosol)
   Genes: WP_039654428.1

13. Ap4A synthetase, EC 2.7.7
   2 ATP + H+ => P1,P4-Bis(5'-adenosyl) tetraphosphate + Diphosphate  (cytosol)
   Genes: WP_078858883.1

14. Ap4A hydrolase, EC 3.6.1.41
   P1,P4-Bis(5'-adenosyl) tetraphosphate + H2O => 2 ADP + 2 H+  (cytosol)
   Genes: WP_043434999.1

15. ATP amine hydrolysis (spontaneous), EC 3.5.4.18
   ATP + H+ + H2O => ITP + Ammonium  (cytosol)
   Genes: none (spontaneous)

16. Adentylate kinase (ITP)
   AMP + ITP <=> ADP + IDP  (cytosol)
   Genes: WP_039656207.1

17. Nucleoside-triphosphatase (ITP), EC 3.6.1.5
   H2O + ITP => H+ + IDP + Phosphate  (cytosol)
   Genes: WP_039651363.1 or WP_052269692.1

18. Nucleoside triphosphate pyrophosphorylase (itp), EC 3.6.1.8
   H2O + ITP => H+ + IMP + Diphosphate  (cytosol)
   Genes: WP_039653178.1 or WP_039657923.1

19. Cytosine deaminase, EC 3.5.4.1
   Cytosine + H+ + H2O => Ammonium + Uracil  (cytosol)
   Genes: WP_039651033.1 or WP_043432833.1 or WP_071659311.1

20. Uracil phosphoribosyltransferase, EC 2.4.2.9
   5-Phospho-alpha-D-ribose 1-diphosphate + Uracil => Diphosphate + UMP  (cytosol)
   Genes: WP_039648997.1 or WP_039655180.1

21. 5'-nucleotidase (UMP), EC 3.1.3.5
   H2O + UMP => Phosphate + Uridine  (cytosol)
   Genes: WP_043410370.1 or WP_086083489.1

22. Uridine kinase  ATPUridine, EC 2.7.1.48
   ATP + Uridine => ADP + H+ + UMP  (cytosol)
   Genes: WP_052269800.1

23. UMP kinase, EC 2.7.4.4
   ATP + UMP <=> ADP + UDP  (cytosol)
   Genes: WP_039651668.1 or WP_039656447.1

24. Uridine kinase (GTP:Uridine), EC 2.7.1.48
   GTP + Uridine => GDP + H+ + UMP  (cytosol)
   Genes: WP_052269800.1

25. Cytidylate kinase (CMP), EC 2.7.4.25
   ATP + CMP <=> ADP + CDP  (cytosol)
   Genes: WP_039651668.1

26. Nucleoside-diphosphate kinase (ATP:CDP), EC 2.7.4.6
   ATP + CDP <=> ADP + CTP  (cytosol)
   Genes: WP_039649545.1

27. Nucleoside-triphosphatase (CTP), EC 3.6.1.5
   CTP + H2O => CDP + H+ + Phosphate  (cytosol)
   Genes: WP_039651363.1 or WP_052269692.1

28. Ribonucleoside-diphosphate reductase (CDP), EC 1.17.4.1
   CDP + Reduced thioredoxin => DCDP + H2O + Oxidized thioredoxin  (cytosol)
   Genes: WP_039655585.1 or WP_043432395.1 or WP_043435544.1 or (WP_039651381.1 and WP_043433559.1)

29. Cytidylate kinase (dCMP), EC 2.7.4.25
   ATP + DCMP <=> ADP + DCDP  (cytosol)
   Genes: WP_039651668.1

30. Nucleoside-diphosphate kinase (ATP:dCDP), EC 2.7.4.6
   ATP + DCDP <=> ADP + DCTP  (cytosol)
   Genes: WP_039649545.1

31. DCTP deaminase, EC 3.5.4.13
   DCTP + H+ + H2O => DUTP + Ammonium  (cytosol)
   Genes: WP_039653433.1

32. DUTP diphosphatase, EC 3.6.1.23
   DUTP + H2O => DUMP + H+ + Diphosphate  (cytosol)
   Genes: WP_039652467.1

33. 5'-nucleotidase (dUMP), EC 3.1.3.89
   DUMP + H2O => Deoxyuridine + Phosphate  (cytosol)
   Genes: WP_043410370.1 or WP_086083489.1

34. Deoxyuridine kinase (ATP:Deoxyuridine), EC 2.7.1.21
   ATP + Deoxyuridine => ADP + DUMP + H+  (cytosol)
   Genes: WP_039652490.1

35. Uridylate kinase (dUMP), EC 2.7.4.9
   ATP + DUMP <=> ADP + DUDP  (cytosol)
   Genes: WP_039651668.1

36. Nucleoside-diphosphate kinase (ATP:dUDP), EC 2.7.4.6
   ATP + DUDP <=> ADP + DUTP  (cytosol)
   Genes: WP_039649545.1

37. Nucleoside triphosphate pyrophosphorylase (dctp), EC 3.6.1.65
   DCTP + H2O => DCMP + H+ + Diphosphate  (cytosol)
   Genes: WP_039653178.1 or WP_039657959.1 or WP_039658207.1

38. 5'-nucleotidase (dCMP), EC 3.1.3.89
   DCMP + H2O => Deoxycytidine + Phosphate  (cytosol)
   Genes: WP_043410370.1

39. Nucleoside triphosphate pyrophosphorylase (ctp), EC 3.6.1.8
   CTP + H2O => CMP + H+ + Diphosphate  (cytosol)
   Genes: WP_039653178.1 or WP_039657959.1 or WP_039658207.1

40. Diguanylate cyclase
   2 GTP => 2 Diphosphate + Cyclic diguanosine monophosphate  (cytosol)
   Genes: WP_020940464.1 or WP_039652922.1 or WP_039652984.1 or WP_039654555.1 or WP_039654738.1 or WP_043433263.1 or WP_052269742.1

41. GTP diphosphohydrolase, EC 3.6.1.5
   GTP + 2 H2O => GMP + 2 H+ + 2 Phosphate  (cytosol)
   Genes: WP_039648955.1

42. Guanylate kinase (GMP:ATP), EC 2.7.4.8
   ATP + GMP <=> ADP + GDP  (cytosol)
   Genes: WP_039649017.1

43. 5'-nucleotidase (GMP), EC 3.1.3.5
   GMP + H2O => Guanosine + Phosphate  (cytosol)
   Genes: WP_043410370.1

44. Purine-nucleoside phosphorylase (Guanosine), EC 2.4.2.15
   Guanosine + Phosphate <=> Guanine + Alpha-D-Ribose 1-phosphate  (cytosol)
   Genes: WP_039652970.1

45. Guanine phosphoribosyltransferase, EC 2.4.2.8
   Guanine + 5-Phospho-alpha-D-ribose 1-diphosphate => GMP + Diphosphate  (cytosol)
   Genes: WP_039653431.1

46. Purine-nucleoside phosphorylase (Deoxyguanosine), EC 2.4.2.4
   Deoxyguanosine + Phosphate <=> 2-Deoxy-D-ribose 1-phosphate + Guanine  (cytosol)
   Genes: WP_039652970.1

47. Purine-nucleoside phosphorylase (Deoxyadenosine), EC 2.4.2.1
   Deoxyadenosine + Phosphate <=> 2-Deoxy-D-ribose 1-phosphate + Adenine  (cytosol)
   Genes: WP_039652970.1

48. Purine-nucleoside phosphorylase (Deoxyinosine), EC 2.4.2.4
   Deoxyinosine + Phosphate <=> 2-Deoxy-D-ribose 1-phosphate + Hypoxanthine  (cytosol)
   Genes: WP_039652970.1

49. Thymidine phosphorylase, EC 2.4.2.4
   Phosphate + Thymidine <=> 2-Deoxy-D-ribose 1-phosphate + Thymine  (cytosol)
   Genes: WP_039652939.1

50. Hypoxanthine dehydrogenase, EC 1.17.1.4
   H2O + Hypoxanthine + Nicotinamide adenine dinucleotide => H+ + Nicotinamide adenine dinucleotide - reduced + Xanthine  (cytosol)
   Genes: WP_039648406.1 or WP_043405431.1

51. Purine-nucleoside phosphorylase (Xanthosine), EC 2.4.2.1
   Phosphate + Xanthosine <=> Alpha-D-Ribose 1-phosphate + Xanthine  (cytosol)
   Genes: WP_039652970.1

52. Purine-nucleoside phosphorylase (Adenosine), EC 2.4.2.1
   Adenosine + Phosphate <=> Adenine + Alpha-D-Ribose 1-phosphate  (cytosol)
   Genes: WP_039652970.1

53. Adenine phosphoribosyltransferase, EC 2.4.2.8
   Adenine + 5-Phospho-alpha-D-ribose 1-diphosphate => AMP + Diphosphate  (cytosol)
   Genes: WP_039648953.1

54. Purine-nucleoside phosphorylase (Inosine), EC 2.4.2.15
   Inosine + Phosphate <=> Hypoxanthine + Alpha-D-Ribose 1-phosphate  (cytosol)
   Genes: WP_039652970.1

55. Hypoxanthine phosphoribosyltransferase (Hypoxanthine), EC 2.4.2.8
   Hypoxanthine + 5-Phospho-alpha-D-ribose 1-diphosphate => IMP + Diphosphate  (cytosol)
   Genes: WP_039653431.1 or WP_039654247.1

56. Xanthine dehydrogenase, EC 1.17.1.4
   H2O + Nicotinamide adenine dinucleotide + Xanthine => H+ + Nicotinamide adenine dinucleotide - reduced + Urate  (cytosol)
   Genes: WP_039648406.1 or WP_043405431.1 or WP_043434983.1

57. Xanthine phosphoribosyltransferase, EC 2.4.2.8
   5-Phospho-alpha-D-ribose 1-diphosphate + Xanthine => Diphosphate + Xanthosine 5'-phosphate  (cytosol)
   Genes: WP_039653431.1

58. 5'-nucleotidase (XMP), EC 3.1.3.5
   H2O + Xanthosine 5'-phosphate => Phosphate + Xanthosine  (cytosol)
   Genes: WP_043410370.1

59. Xanthosine hydrolase, EC 3.2.2.1
   H2O + Xanthosine => D-Ribose + Xanthine  (cytosol)
   Genes: WP_039653556.1

60. GTP amine hydrolysis (spontaneous)
   GTP + H+ + H2O => Ammonium + XTP  (cytosol)
   Genes: none (spontaneous)

61. Nucleoside triphosphate pyrophosphorylase (xtp), EC 3.6.1.66
   H2O + XTP => H+ + Diphosphate + Xanthosine 5'-phosphate  (cytosol)
   Genes: WP_039657923.1

62. Guanylate cyclase, EC 4.6.1.2
   GTP => 3',5'-Cyclic GMP + Diphosphate  (cytosol)
   Genes: WP_071659244.1

63. 3',5'-cyclic-nucleotide phosphodiesterase, EC 3.1.4.35
   3',5'-Cyclic GMP + H2O => GMP + H+  (cytosol)
   Genes: WP_039654428.1

64. Linear diguanylate phosphodiesterase
   H2O + 5-Phosphoguanylyl(3->5)guanosine => 2 GMP + H+  (cytosol)

65. Nucleoside-diphosphate kinase (ATP:GDP), EC 2.7.4.6
   ATP + GDP <=> ADP + GTP  (cytosol)
   Genes: WP_039649545.1

66. Nucleoside-diphosphate kinase (ATP:UDP), EC 2.7.4.6
   ATP + UDP <=> ADP + UTP  (cytosol)
   Genes: WP_039649545.1

67. Nucleoside triphosphate pyrophosphorylase (utp), EC 3.6.1.8
   H2O + UTP => H+ + Diphosphate + UMP  (cytosol)
   Genes: WP_039653178.1

68. Ribonucleoside-triphosphate reductase (UTP) (flavodoxin)
   UTP + Flavodoxin (reduced) - obsolete => DUTP + H2O + Flavodoxin (oxidized) - obsolete  (cytosol)

69. Nicotinate-nucleotide adenylyltransferase, EC 2.7.7.18
   ATP + H+ + Nicotinate D-ribonucleotide <=> Deamino-NAD+ + Diphosphate  (cytosol)
   Genes: WP_052270083.1

70. 5'-nucleotidase (CMP), EC 3.1.3.91
   CMP + H2O => Cytidine + Phosphate  (cytosol)
   Genes: WP_043410370.1

71. Cytidine deaminase, EC 3.5.4.5
   Cytidine + H+ + H2O => Ammonium + Uridine  (cytosol)
   Genes: WP_052269949.1

72. ATP:cytidine 5'-phosphotransferase, EC 2.7.1.48
   ATP + Cytidine => ADP + CMP + H+  (cytosol)
   Genes: WP_052269800.1

73. Cytidine kinase (GTP), EC 2.7.1.48
   Cytidine + GTP => CMP + GDP + H+  (cytosol)
   Genes: WP_052269800.1

74. 5'-nucleotidase (AMP), EC 3.1.3.5
   AMP + H2O => Adenosine + Phosphate  (cytosol)
   Genes: WP_043410370.1

75. Adenosine deaminase, EC 3.5.4.4
   Adenosine + H+ + H2O => Inosine + Ammonium  (cytosol)
   Genes: WP_039652949.1 or WP_039656419.1

76. Inosine hydrolase, EC 3.2.2.8
   H2O + Inosine => Hypoxanthine + D-Ribose  (cytosol)
   Genes: WP_039653556.1

77. Adenosine kinase, EC 2.7.1.74
   Adenosine + ATP => ADP + AMP + H+  (cytosol)
   Genes: WP_039655770.1 or WP_039656207.1

78. Nucleoside-triphosphatase (GTP), EC 3.6.5.6
   GTP + H2O => GDP + H+ + Phosphate  (cytosol)
   Genes: WP_039651363.1 or WP_052269692.1

79. Nucleoside triphosphate pyrophosphorylase (gtp), EC 3.6.1.8
   GTP + H2O => GMP + H+ + Diphosphate  (cytosol)
   Genes: WP_039653178.1 or WP_039654756.1

80. Nucleoside triphosphate pyrophosphorylase (atp), EC 3.6.1.8
   ATP + H2O => AMP + H+ + Diphosphate  (cytosol)
   Genes: WP_039653178.1

81. Nucleoside triphosphate tripolyhydrolase
   GTP + H2O => Guanosine + Inorganic triphosphate  (cytosol)
   Genes: WP_039657155.1

82. Ribonucleoside-diphosphate reductase (ADP), EC 1.17.4.1
   ADP + Reduced thioredoxin => DADP + H2O + Oxidized thioredoxin  (cytosol)
   Genes: WP_039655585.1 or WP_043432395.1 or WP_043435544.1 or (WP_039651381.1 and WP_043433559.1)

83. Deoxyadenylate kinase, EC 2.7.4.3
   ATP + DAMP <=> ADP + DADP  (cytosol)
   Genes: WP_039655593.1 or WP_039656207.1

84. Nucleoside-diphosphate kinase (ATP:dADP), EC 2.7.4.6
   ATP + DADP <=> ADP + DATP  (cytosol)
   Genes: WP_039649545.1

85. Nucleoside triphosphate pyrophosphorylase (datp), EC 3.6.1.19
   DATP + H2O => DAMP + H+ + Diphosphate  (cytosol)
   Genes: WP_039653178.1 or WP_039656953.1

86. 5'-nucleotidase (dAMP), EC 3.1.3.89
   DAMP + H2O => Deoxyadenosine + Phosphate  (cytosol)
   Genes: WP_043410370.1

87. Deoxyadenosine deaminase, EC 3.5.4.4
   Deoxyadenosine + H+ + H2O => Deoxyinosine + Ammonium  (cytosol)
   Genes: WP_039656419.1

88. Ribonucleoside-diphosphate reductase (GDP), EC 1.17.4.1
   GDP + Reduced thioredoxin => DGDP + H2O + Oxidized thioredoxin  (cytosol)
   Genes: WP_039655585.1 or WP_043432395.1 or WP_043435544.1 or (WP_039651381.1 and WP_043433559.1)

89. Deoxyguanylate kinase (dGMP:ATP), EC 2.7.4.8
   ATP + DGMP <=> ADP + DGDP  (cytosol)
   Genes: WP_039649017.1

90. Nucleoside-diphosphate kinase (ATP:dGDP), EC 2.7.4.6
   ATP + DGDP <=> ADP + DGTP  (cytosol)
   Genes: WP_039649545.1

91. Nucleoside triphosphate pyrophosphorylase (dgtp), EC 3.6.1.19
   DGTP + H2O => DGMP + H+ + Diphosphate  (cytosol)
   Genes: WP_039653178.1 or WP_039654756.1

92. 5'-nucleotidase (dGMP), EC 3.1.3.89
   DGMP + H2O => Deoxyguanosine + Phosphate  (cytosol)
   Genes: WP_043410370.1

93. Nucleoside triphosphate tripolyhydrolase, EC 3.1.5.1
   DGTP + H2O => Deoxyguanosine + Inorganic triphosphate  (cytosol)
   Genes: WP_039657155.1

94. Ribonucleoside-diphosphate reductase (UDP), EC 1.17.4.1
   Reduced thioredoxin + UDP => DUDP + H2O + Oxidized thioredoxin  (cytosol)
   Genes: WP_039655585.1 or WP_043432395.1 or WP_043435544.1 or (WP_039651381.1 and WP_043433559.1)

95. DTMP kinase, EC 2.7.4.9
   ATP + DTMP <=> ADP + DTDP  (cytosol)
   Genes: WP_086083329.1

96. Nucleoside-diphosphate kinase (ATP:dTDP), EC 2.7.4.6
   ATP + DTDP <=> ADP + DTTP  (cytosol)
   Genes: WP_039649545.1

97. Nucleoside triphosphate pyrophosphorylase (dttp), EC 3.6.1.19
   DTTP + H2O => DTMP + H+ + Diphosphate  (cytosol)
   Genes: WP_039653178.1

98. 5'-nucleotidase (dTMP), EC 3.1.3.89
   DTMP + H2O => Phosphate + Thymidine  (cytosol)
   Genes: WP_043410370.1 or WP_086083489.1

99. Thymidine kinase (ATP:thymidine), EC 2.7.1.21
   ATP + Thymidine => ADP + DTMP + H+  (cytosol)
   Genes: WP_039652490.1

Genes: WP_043410370.1, WP_039652949.1, WP_039656419.1, WP_039656207.1, WP_039652981.1, WP_071659244.1, WP_039655770.1, WP_039648953.1, WP_043434999.1, WP_078858883.1, WP_039651033.1, WP_043432833.1, WP_071659311.1, WP_052269949.1, WP_052269800.1, WP_039651668.1, WP_039655593.1, WP_039653433.1, WP_039649017.1, WP_020940464.1, WP_039652922.1, WP_039652984.1, WP_039654555.1, WP_039654738.1, WP_043433263.1, WP_052269742.1, WP_086083329.1, WP_039652490.1, WP_039652467.1, WP_039648955.1, WP_039653431.1, WP_039648406.1, WP_043405431.1, WP_039654247.1, WP_039653556.1, WP_039649545.1, WP_052270083.1, WP_086083489.1, WP_039651363.1, WP_052269692.1, WP_039653178.1, WP_039654756.1, WP_039657923.1, WP_039657959.1, WP_039658207.1, WP_039656953.1, WP_039657155.1, WP_039654428.1, WP_039652970.1, WP_039655585.1, WP_043432395.1, WP_043435544.1, WP_039651381.1, WP_043433559.1, WP_039652939.1, WP_039656447.1, WP_039648997.1, WP_039655180.1, WP_043434983.1

Subsystem: Nucleotide Salvage Pathway